Organism: Nesidiocoris tenuis. Proteins placed by automatic annotation (unreviewed entries).

Other members. Genes: NTEN_LOCUS956 (A0A6H5FWV0), NTEN_LOCUS1006 (A0A6H5FWZ3), NTEN_LOCUS958 (A0A6H5FY05), NTEN_LOCUS2463 (A0A6H5G0K0), NTEN_LOCUS2960 (A0A6H5G2C7), NTEN_LOCUS2959 (A0A6H5G368), NTEN_LOCUS3880 (A0A6H5G4W5), NTEN_LOCUS3920 (A0A6H5G4Z2), NTEN_LOCUS3406 (A0A6H5G530), NTEN_LOCUS5030 (A0A6H5G819), NTEN_LOCUS5884 (A0A6H5G9P4), NTEN_LOCUS6621 (A0A6H5GBL6), NTEN_LOCUS6127 (A0A6H5GBX2), NTEN_LOCUS6112 (A0A6H5GCK6), NTEN_LOCUS6066 (A0A6H5GDK3), NTEN_LOCUS8144 (A0A6H5GFV0), NTEN_LOCUS7930 (A0A6H5GGF4), NTEN_LOCUS7959 (A0A6H5GGL7), NTEN_LOCUS10793 (A0A6H5GND2), NTEN_LOCUS10796 (A0A6H5GVK8), NTEN_LOCUS12525 (A0A6H5GVX3), NTEN_LOCUS14284 (A0A6H5GWX5), NTEN_LOCUS14281 (A0A6H5GX11), NTEN_LOCUS14283 (A0A6H5GY35), NTEN_LOCUS13755 (A0A6H5GZL0), NTEN_LOCUS14282 (A0A6H5H0T2), NTEN_LOCUS14285 (A0A6H5H169), NTEN_LOCUS15589 (A0A6H5H3K9), NTEN_LOCUS17651 (A0A6H5H5Y2), NTEN_LOCUS17349 (A0A6H5H8B7), NTEN_LOCUS18494 (A0A6H5H8X2), NTEN_LOCUS20474 (A0A6H5HEC9), NTEN_LOCUS21045 (A0A6H5HK47), NTEN_LOCUS19126 (A0A6H5HKH4), NTEN_LOCUS22099 (A0A6H5HKW4), NTEN_LOCUS19576 (A0A6H5HLK9), NTEN_LOCUS23381 (A0A6H5HPH8), NTEN_LOCUS23200 (A0A6H5HPN0), NTEN_LOCUS21046 (A0A6H5HQI9), NTEN_LOCUS24105 (A0A6H5HU59)

Pathway: protein ubiquitination (protein modification) in Nesidiocoris tenuis.
